Butanoate metabolism in Leeia oryzae DSM 17879
Subsystem of EMBL GEMs Leeia oryzae DSM 17879, a genome-scale metabolic model of Leeia oryzae DSM 17879. It holds 3 reactions and 4 genes.
The model file names no subsystems; reactions are grouped by the subsystem or pathway that their identifiers have in BiGG, VMH, KEGG or MetaCyc, so a group may be only a fragment of its pathway.

- Nicotinamide adenine dinucleotide + R Acetoin -> H+ + Nicotinamide adenine dinucleotide - reduced + Diacetyl in the cytosol. Acetoin dehydrogenase (EC 1.1.1.303), encoded by WP_018151954.1.
- Nicotinamide adenine dinucleotide phosphate + R Acetoin -> H+ + Nicotinamide adenine dinucleotide phosphate - reduced + Diacetyl in the cytosol. Acetoin dehydrogenase, encoded by WP_018151954.1.
- CO2 + H2O <-> H+ + Bicarbonate in the cytosol. HCO3 equilibration reaction (EC 4.2.1.1), encoded by WP_018151212.1 or WP_018151705.1 or WP_018151846.1 (can also be spontaneous).